transport > p- and v-ATPases > H+-exporting ATPase;transport
Chlamydomonas reinhardtii, MapMan bin assignment (MapMan 3, JGI v5.5)

Parent bin: transport > p- and v-ATPases
Child terms with annotated genes: transport > p- and v-ATPases > H+-exporting ATPase;transport > p- and v-ATPases (3)

transport > p- and v-ATPases > H+-exporting ATPase;transport > p- and v-ATPases (3):
- CHLRE_03g164600v5 (uncharacterized protein)
- CHLRE_03g165050v5 (uncharacterized protein)
- CHLRE_10g459200v5 (uncharacterized protein)
